Bacterial cellulose biosynthesis in Silvibacterium dinghuense

Class: Glycan metabolism. Proteins placed by automatic annotation (unreviewed entries).

Member: cellulose synthase (UDP-forming) (EC 2.4.1.12). Genes: bcsA (ESZ00_13045, A0A4Q1SE19)
  [(1->4)-beta-D-glucosyl](n) + UDP-alpha-D-glucose = [(1->4)-beta-D-glucosyl](n+1) + UDP + H(+) [RHEA:19929]
Other members. Genes: ESZ00_13040 (A0A4Q1SED7)
